A KEGG organism pathway
Organism: Aquiluna sp. KACHI24 (Prokaryotes > Bacteria > Actinomycetota > Aquiluna)
Derived from the reference map by orthology, which does not show that the pathway is active here.
Only part of this genome's gene assignments is listed here.

Genes:
AKACHI_02480: exodeoxyribonuclease III [K01142; EC 3.1.11.2]
AKACHI_13400: putative exodeoxyribonuclease III protein XthA [K01142; EC 3.1.11.2]
AKACHI_04020: putative DNA-3-methyladenine glycosylase I TagA [K01246; EC 3.2.2.20]
ligA1 (AKACHI_08230): DNA ligase 1 [K01972; EC 6.5.1.2]
AKACHI_06070: DNA polymerase [K02335; EC 2.7.7.7]
AKACHI_09040: hypothetical protein [K03648; EC 3.2.2.27]
nei1 (AKACHI_07810): endonuclease 8 1 [K05522; EC 3.2.2.-, 4.2.99.18]
mutM (AKACHI_08610): formamidopyrimidine-DNA glycosylase [K10563; EC 3.2.2.23, 4.2.99.18]

This pathway is Base excision repair - Aquiluna sp. KACHI24.
KEGG pathway aqk03410
Class: Genetic Information Processing > Replication and repair

Base excision repair (BER) is the predominant DNA damage repair pathway for the processing of small base lesions, derived from oxidation and alkylation damages. BER is normally defined as DNA repair initiated by lesion-specific DNA glycosylases and completed by either of the two sub-pathways: short-patch BER where only one nucleotide is replaced and long-patch BER where 2-13 nucleotides are replaced. Each sub-pathway of BER relies on the formation of protein complexes that assemble at the site of the DNA lesion and facilitate repair in a coordinated fashion. This process of complex formation appears to provide an increase in specificity and efficiency to the BER pathway, thereby facilitating the maintenance of genome integrity by preventing the accumulation of highly toxic repair intermediates.
